Pathway: Nitrotoluene degradation - Rhizobium croatiense
KEGG pathway rct00633
Organism: Rhizobium croatiense (Prokaryotes > Bacteria > Alphaproteobacteria > Rhizobium)
The steps and any description are KEGG's general ones. This genome's genes are matched to them by orthology.
Class: Metabolism > Xenobiotics biodegradation and metabolism

Reactions
* Trinitrotoluene => 4-Hydroxylamino-2,6-dinitrotoluene. Trinitrotoluene + 2 NADPH + 2 H+ <=> 4-Hydroxylamino-2,6-dinitrotoluene + 2 NADP+ + H2O (R08014, EC 1.-.-.-). Catalysed by N-ethylmaleimide reductase: PYR68_00515, PYR68_13320.
* Trinitrotoluene => 4-Hydroxylamino-2,6-dinitrotoluene. Trinitrotoluene + 2 NADH + 2 H+ <=> 4-Hydroxylamino-2,6-dinitrotoluene + 2 NAD+ + H2O (R08017, EC 1.-.-.-). Catalysed by N-ethylmaleimide reductase: PYR68_00515, PYR68_13320.
* Trinitrotoluene => 2-Hydroxylamino-4,6-dinitrotoluene. Trinitrotoluene + 2 NADH + 2 H+ <=> 2-Hydroxylamino-4,6-dinitrotoluene + 2 NAD+ + H2O (R08042, EC 1.-.-.-). Catalysed by N-ethylmaleimide reductase: PYR68_00515, PYR68_13320.
